Organism: Roseovarius litoreus. Proteins placed by automatic annotation (unreviewed entries).

Sub-pathway: protoheme from protoporphyrin-IX
Step 1 of 1: protoporphyrin ferrochelatase (EC 4.98.1.1); coproporphyrin ferrochelatase (EC 4.99.1.9). Genes: hemH (SAMN05443432_101770, A0A1M7BCN6)
  heme b + 2 H(+) = protoporphyrin IX + Fe(2+) [RHEA:22584]
  Fe-coproporphyrin III + 2 H(+) = coproporphyrin III + Fe(2+) [RHEA:49572]

Pathway: protoheme biosynthesis (porphyrin-containing compound metabolism) in Roseovarius litoreus.
